Alanine, aspartate and glutamate metabolism - Bacillus xiamenensis
KEGG pathway bxi00250
Organism: Bacillus xiamenensis (Prokaryotes > Bacteria > Bacilli > Bacillus)
Genes are placed on KEGG's reference pathway by orthology. The organism may not use every step.
Class: Metabolism > Amino acid metabolism

[GABA (gamma-Aminobutyrate) shunt (module M00027, partly present)]
(1) L-Glutamate => 4-Aminobutanoate. Reaction R00261. No gene is listed for this step.
(2) 4-Aminobutanoate <=> Succinate semialdehyde. 4-Aminobutanoate + 2-Oxoglutarate <=> Succinate semialdehyde + L-Glutamate (R01648, EC 2.6.1.19). Catalysed by 4-aminobutyrate aminotransferase / (S)-3-amino-2-methylpropionate transaminase / 5-aminovalerate transaminase: BK049_06040.
(3) Succinate semialdehyde => Succinate. Succinate semialdehyde + NAD+ + H2O <=> Succinate + NADH + H+ (R00713, EC 1.2.1.16). Catalysed by succinate-semialdehyde dehydrogenase / glutarate-semialdehyde dehydrogenase: gabD (BK049_06030). Alternatively: Succinate semialdehyde + NADP+ + H2O <=> Succinate + NADPH + H+ (R00714, EC 1.2.1.16, 1.2.1.79). Catalysed by succinate-semialdehyde dehydrogenase / glutarate-semialdehyde dehydrogenase: gabD.

[Further reactions]
- L-Glutamate <=> Ammonia + 2-Oxoglutarate. L-Glutamate + NAD+ + H2O <=> 2-Oxoglutarate + Ammonia + NADH + H+ (R00243, EC 1.4.1.2). Catalysed by glutamate dehydrogenase: BK049_16785.
- L-Glutamate <=> Ammonia + 2-Oxoglutarate. L-Glutamate + NADP+ + H2O <=> 2-Oxoglutarate + Ammonia + NADPH + H+ (R00248, EC 1.4.1.13, 1.4.1.4). Catalysed by glutamate dehydrogenase (NADP+): BK049_09395; glutamate synthase (NADPH) large chain: BK049_17800; glutamate synthase (NADPH) small chain: BK049_17805.
- L-Glutamine + 2-Oxoglutarate => L-Glutamate. 2 L-Glutamate + NADP+ <=> L-Glutamine + 2-Oxoglutarate + NADPH + H+ (R00114, EC 1.4.1.13). Catalysed by glutamate synthase (NADPH) large chain: BK049_17800; glutamate synthase (NADPH) small chain: BK049_17805.
- L-Glutamate => L-Glutamine. ATP + L-Glutamate + Ammonia <=> ADP + Orthophosphate + L-Glutamine (R00253, EC 6.3.1.2). Catalysed by glutamine synthetase: BK049_18485.
- L-Glutamine => Ammonia + L-Glutamate. L-Glutamine + H2O <=> L-Glutamate + Ammonia (R00256, EC 3.5.1.2, 6.3.5.5). Catalysed by glutaminase: BK049_01200, BK049_06745; carbamoyl-phosphate synthase large subunit: BK049_00820, BK049_02655; carbamoyl-phosphate synthase small subunit: BK049_00825, BK049_02660; phosphoribosylformylglycinamidine synthase subunit PurQ / glutaminase: BK049_04785.
- L-Glutamine => Carbamoyl phosphate. 2 ATP + L-Glutamine + HCO3- + H2O <=> 2 ADP + Orthophosphate + L-Glutamate + Carbamoyl phosphate (R00575, EC 6.3.5.5). Catalysed by carbamoyl-phosphate synthase large subunit: BK049_00820, BK049_02655; carbamoyl-phosphate synthase small subunit: BK049_00825, BK049_02660.
- 2-Oxoglutaramate => 2-Oxoglutarate. 2-Oxoglutaramate + H2O <=> 2-Oxoglutarate + Ammonia (R00269, EC 3.5.1.3). Catalysed by omega-amidase: BK049_06415.
- L-Glutamine => D-Glucosamine 6-phosphate. L-Glutamine + D-Fructose 6-phosphate <=> L-Glutamate + D-Glucosamine 6-phosphate (R00768, EC 2.6.1.16). Catalysed by glutamine---fructose-6-phosphate transaminase (isomerizing): BK049_07120.
- L-Glutamine => 5-Phosphoribosylamine. 5-Phosphoribosylamine + Diphosphate + L-Glutamate <=> L-Glutamine + 5-Phospho-alpha-D-ribose 1-diphosphate + H2O (R01072, EC 2.4.2.14). Catalysed by amidophosphoribosyltransferase: BK049_04775.
- (S)-1-Pyrroline-5-carboxylate <=> L-Glutamate. (S)-1-Pyrroline-5-carboxylate + NAD+ + 2 H2O <=> L-Glutamate + NADH + H+ (R00707, EC 1.2.1.88). Catalysed by 1-pyrroline-5-carboxylate dehydrogenase: BK049_06390.
- (S)-1-Pyrroline-5-carboxylate <=> L-Glutamate. (S)-1-Pyrroline-5-carboxylate + NADP+ + 2 H2O <=> L-Glutamate + NADPH + H+ (R00708, EC 1.2.1.88). Catalysed by 1-pyrroline-5-carboxylate dehydrogenase: BK049_06390.
- Pyruvate => L-Alanine. L-Alanine + NAD+ + H2O <=> Pyruvate + Ammonia + NADH + H+ (R00396, EC 1.4.1.1). Catalysed by alanine dehydrogenase: BK049_12655.
- 2-Oxosuccinamate => Oxaloacetate. 2-Oxosuccinamate + H2O <=> Oxaloacetate + Ammonia (R00348, EC 3.5.1.3). Catalysed by omega-amidase: BK049_06415.
- L-Aspartate => Oxaloacetate. L-Aspartate + H2O + Oxygen <=> Oxaloacetate + Ammonia + Hydrogen peroxide (R00357, EC 1.4.3.16). Catalysed by L-aspartate oxidase: BK049_14860.
- L-Asparagine => L-Aspartate. L-Asparagine + H2O <=> L-Aspartate + Ammonia (R00485, EC 3.5.1.1). Catalysed by L-asparaginase: BK049_05500, BK049_09210.
- L-Aspartate => Fumarate. L-Aspartate <=> Fumarate + Ammonia (R00490, EC 4.3.1.1). Catalysed by aspartate ammonia-lyase: BK049_09215, BK049_11965.
- L-Aspartate <=> L-Asparagine. ATP + L-Aspartate + L-Glutamine + H2O <=> AMP + Diphosphate + L-Asparagine + L-Glutamate (R00578, EC 6.3.5.4). Catalysed by asparagine synthase (glutamine-hydrolysing): BK049_02855, BK049_13610.
- L-Aspartate => N6-(1,2-Dicarboxyethyl)-AMP. GTP + IMP + L-Aspartate <=> GDP + Orthophosphate + N6-(1,2-Dicarboxyethyl)-AMP (R01135, EC 6.3.4.4). Catalysed by adenylosuccinate synthase: BK049_08505.
- N6-(1,2-Dicarboxyethyl)-AMP => Fumarate. N6-(1,2-Dicarboxyethyl)-AMP <=> Fumarate + AMP (R01083, EC 4.3.2.2). Catalysed by adenylosuccinate lyase: BK049_04800.
- L-Aspartate => N-Carbamoyl-L-aspartate. Carbamoyl phosphate + L-Aspartate <=> Orthophosphate + N-Carbamoyl-L-aspartate (R01397, EC 2.1.3.2). Catalysed by aspartate carbamoyltransferase catalytic subunit: BK049_00835.
- L-Aspartate => N-(L-Arginino)succinate. ATP + L-Citrulline + L-Aspartate <=> AMP + Diphosphate + N-(L-Arginino)succinate (R01954, EC 6.3.4.5). Catalysed by argininosuccinate synthase: BK049_14140.
- N-(L-Arginino)succinate => Fumarate. N-(L-Arginino)succinate <=> Fumarate + L-Arginine (R01086, EC 4.3.2.1). Catalysed by argininosuccinate lyase: BK049_14145.
